Organism: Desulfomicrobium baculatum DSM 4028. Proteins placed by automatic annotation (unreviewed entries).

Member: starch synthase (EC 2.4.1.21). Genes: glgA (Dbac_0106, C7LSM1)
  [(1->4)-alpha-D-glucosyl](n) + ADP-alpha-D-glucose = [(1->4)-alpha-D-glucosyl](n+1) + ADP + H(+) [RHEA:18189]
Other members. Genes: glgB (Dbac_2960, C7LV31)

Pathway: glycogen biosynthesis (glycan biosynthesis) in Desulfomicrobium baculatum DSM 4028.
